AGORA2 Kocuria rhizophila P7 4: Ubiquinone and other terpenoid-quinone biosynthesis
Organism: Kocuria rhizophila P7 4
18 reactions and 9 genes.
Reactions are grouped by the subsystem they have in other AGORA2 strains.

1. S-adenosylmethione:2-demthylmenaquinole methyltransferase (menaquinone 8), EC 2.1.1.163
   2-Demethylmenaquinol 8 + S-Adenosyl-L-methionine => S-Adenosyl-L-homocysteine + H+ + Menaquinol 8  (cytoplasm)
   MetaNetX MNXR710

2. S-adenosylmethione:2-demthylmenaquinone methyltransferase (menaquinone 8)
   2-Demethylmenaquinone 8 + S-Adenosyl-L-methionine <=> S-Adenosyl-L-homocysteine + H+ + Menaquinone 8  (cytoplasm)
   Genes: 1029824.3.1849.peg
   MetaNetX MNXR68360

3. Chorismate pyruvate lyase, EC 4.1.3.40
   chorismate => 4-hydroxybenzoate + Pyruvate  (cytoplasm)
   MetaNetX MNXR1161

4. Hydroxybenzoate octaprenyltransferase, EC 2.5.1.39
   4-hydroxybenzoate + all-trans-Octaprenyl diphosphate => 3-Octaprenyl-4-hydroxybenzoate + Diphosphate  (cytoplasm)
   MetaNetX MNXR55621

5. Octaprenyl-hydroxybenzoate decarboxylase, EC 4.1.1.-
   3-Octaprenyl-4-hydroxybenzoate + H+ => 2-Octaprenylphenol + CO2  (cytoplasm)
   MetaNetX MNXR3978

6. 2-Octaprenylphenol hydroxylase (anaerobic)
   2-Octaprenylphenol + 2 ATP + 3 H2O + NAD+ => 2-Octaprenyl-6-hydroxyphenol + 2 ADP + 3 H+ + NADH + 2 phosphate  (cytoplasm)
   MetaNetX MNXR3981

7. 2-octaprenyl-6-hydroxyphenol methylase, EC 2.1.1.222, 2.1.1.64
   2-Octaprenyl-6-hydroxyphenol + S-Adenosyl-L-methionine => 2-Octaprenyl-6-methoxyphenol + S-Adenosyl-L-homocysteine + H+  (cytoplasm)
   MetaNetX MNXR3953

8. 2-octaprenyl-6-methoxyphenol hydroxylase (anaerobic), EC 1.14.13.-
   2-Octaprenyl-6-methoxyphenol + 2 ATP + 3 H2O + NAD+ => 2-Octaprenyl-6-methoxy-1,4-benzoquinol + 2 ADP + 3 H+ + NADH + 2 phosphate  (cytoplasm)

9. 2-Octaprenyl-6-methoxy-benzoquinol methylase, EC 2.1.1.201
   2-Octaprenyl-6-methoxy-1,4-benzoquinol + S-Adenosyl-L-methionine => 2-Octaprenyl-3-methyl-6-methoxy- 1,4-benzoquinol + S-Adenosyl-L-homocysteine + H+  (cytoplasm)
   MetaNetX MNXR69584

10. 2-Octaprenyl-3-methyl-6-methoxy-1,4-benzoquinol hydroxylase (anaerobic), EC 1.14.13.-
   2-Octaprenyl-3-methyl-6-methoxy- 1,4-benzoquinol + 2 ATP + 3 H2O + NAD+ => 2-Octaprenyl-3-methyl-5-hydroxy-6-methoxy-1,4-benzoquinol + 2 ADP + 3 H+ + NADH + 2 phosphate  (cytoplasm)
   MetaNetX MNXR69587

11. 3-Dimethylubiquinonol 3-methyltransferase, EC 2.1.1.64
   2-Octaprenyl-3-methyl-5-hydroxy-6-methoxy-1,4-benzoquinol + S-Adenosyl-L-methionine => S-Adenosyl-L-homocysteine + H+ + Ubiquinol-8  (cytoplasm)
   MetaNetX MNXR1632

12. isochorismate synthase, EC 5.4.99.6
   chorismate <=> Isochorismate  (cytoplasm)
   Genes: 1029824.3.2391.peg
   MetaNetX MNXR3070

13. 2-succinyl-5-enolpyruvyl-6-hydroxy-3-cyclohexene-1-carboxylic-acid synthase, EC 2.2.1.9
   2-Oxoglutarate + H+ + Isochorismate => 2-Succinyl-5-enolpyruvyl-6-hydroxy-3-cyclohexene-1-carboxylate + CO2  (cytoplasm)
   Genes: 1029824.3.2394.peg
   MetaNetX MNXR57284

14. O-succinylbenzoate-CoA synthase, EC 4.2.1.-
   2-Succinyl-6-hydroxy-2,4-cyclohexadiene-1-carboxylate => H2O + o-Succinylbenzoate  (cytoplasm)
   Genes: 1029824.3.2321.peg
   MetaNetX MNXR4945

15. o-succinylbenzoate-CoA ligase, EC 6.2.1.26
   ATP + CoA + o-Succinylbenzoate => AMP + Diphosphate + O-Succinylbenzoyl-CoA  (cytoplasm)
   Genes: 1029824.3.2297.peg
   MetaNetX MNXR4944

16. 1,4-dihydroxy-2-naphthoyl-CoA synthase
   H+ + O-Succinylbenzoyl-CoA => 1,4-Dihydroxy-2-naphthoyl-CoA + H2O  (cytoplasm)
   Genes: GGK_RS0111570 or GGK_RS0107355

17. naphthoate synthase, EC 4.1.3.36
   O-Succinylbenzoyl-CoA => CoA + 1,4-Dihydroxy-2-naphthoate  (cytoplasm)
   Genes: 1029824.3.2298.peg
   MetaNetX MNXR3857

18. 1,4-dihydroxy-2-naphthoate octaprenyltransferase
   1,4-Dihydroxy-2-naphthoate + all-trans-Octaprenyl diphosphate => 2-Demethylmenaquinone 8 + CO2 + H+ + Diphosphate  (cytoplasm)
   Genes: 1029824.3.2295.peg